Organism: Acetilactobacillus jinshanensis HSLZ-75, genome GCF_004359375.1 (Bacilli); 7 of 9 orthologous groups of one pathway present.

- SecA, Preprotein translocase subunit SecA (COG0653): ELX58_RS06840 (WP_133442373.1, 789 aa)
- SecE, Preprotein translocase subunit SecE (COG0690): ELX58_RS07010 (WP_133442405.1, 57 aa)
- SecG, Protein translocase subunit SecG (COG1314): ELX58_RS06745 (WP_133442357.1, 77 aa)
- SecY, Preprotein translocase subunit SecY (COG0201): ELX58_RS01410 (WP_133441388.1, 438 aa)
- Srp, Signal recognition particle GTPase Srp/Ffh (COG0541): ELX58_RS05585 (WP_133442169.1, 495 aa)
- FtsY, Signal recognition particle GTPase FtsY (COG0552): ELX58_RS05595 (WP_133442171.1, 454 aa)
- YidC, Membrane protein insertase Oxa1/YidC/SpoIIIJ (COG0706): ELX58_RS05860 (WP_133442218.1, 312 aa), ELX58_RS07775 (WP_133442529.1, 283 aa)
Not found in this genome: SecB (COG1952), Oxa1 (COG1422)

Pathway or system: Sec pathway.
